Clusters of the STRING functional association network
Organism: Dinothrombium tinctorium

Starch binding, and (S)-2-hydroxy-acid oxidase activity: B4U79_00340 (Choline O-acetyltransferase-like protein); B4U79_13697 (L-2-hydroxyglutarate dehydrogenase-like protein); B4U79_00933 (Glycerophosphocholine phosphodiesterase GPCPD1-like protein); B4U79_07984 (Glycerophosphocholine phosphodiesterase GPCPD1-like protein); B4U79_09885 (Glycerophosphocholine phosphodiesterase GPCPD1-like protein); B4U79_10417 (ATPase family AAA domain-containing protein 2-like protein)
Mixed, incl. Kelch-type beta propeller, and BBSome: B4U79_16577 (BTB/POZ domain-containing protein 9-like protein); B4U79_07161 (Kelch-like protein 17); B4U79_16403 (BTB/POZ domain-containing protein 1-like protein); B4U79_16481 (Ring canal kelch-like protein); B4U79_15527 (Long-chain fatty acid transport protein 4-like protein); B4U79_04318 (Kelch-like protein diablo); B4U79_05097 (Long-chain fatty acid transport protein 1-like protein); B4U79_16674 (Ring canal kelch-like protein); B4U79_02547 (Long-chain fatty acid transport protein 1-like protein); B4U79_03704 (Kelch-like protein 26); B4U79_00518 (Long-chain fatty acid transport protein 1-like protein); B4U79_12896 (Bardet-Biedl syndrome 4-like protein); B4U79_05695 (Protein PTHB1-like isoform X1); B4U79_11077 (Ankyrin repeat and BTB/POZ domain-containing protein 2-like protein); B4U79_09782 (Kelch-like protein 2); B4U79_01518 (FYVE and coiled-coil domain-containing protein 1-like protein); B4U79_12386 (Bardet-Biedl syndrome 1 protein-like protein); B4U79_16568 (Ankyrin repeat containing protein-like protein); B4U79_05878 (Kelch-like protein 26); B4U79_16266 (Kelch repeat and BTB domain-containing protein 3-like isoform X2); B4U79_06558 (Kelch-like protein 10); B4U79_10507 (FMRFamide receptor-like protein); B4U79_07615 (Uncharacterized protein); B4U79_03868 (Long-chain fatty acid transport protein 4-like isoform X2); B4U79_19106 (Ring canal kelch-like protein); B4U79_18086 (Kelch-like protein 26); B4U79_13926 (Ring canal kelch-like protein); B4U79_05376 (BTB/POZ domain-containing protein 2-like protein); B4U79_04115 (Bardet-Biedl syndrome 2 protein-like protein); B4U79_09251 (Solute carrier family 27 member 4-like protein); B4U79_14777 (Transmembrane and TPR repeat-containing protein 2-like protein); B4U79_02023 (Ring canal kelch like protein-like protein); B4U79_07736 (Kelch-like protein 26); B4U79_00438 (Kelch-like protein 18); B4U79_04105 (Uncharacterized protein); B4U79_04137 (Uncharacterized protein); B4U79_07791 (BTB domain-containing protein); B4U79_06982 (Ring canal kelch-like protein); B4U79_16771 (Ring canal kelch-like protein); B4U79_14681 (ERF1: BTB: and Kelch domain containing protein-like protein); B4U79_09220 (Transmembrane and TPR repeat-containing protein CG4050-like protein); B4U79_05716 (Tetratricopeptide repeat protein 8-like protein); B4U79_09579 (Long-chain fatty acid transport protein 1-like protein); B4U79_11474 (Tetratricopeptide repeat protein 32-like protein); B4U79_12916 (Kelch-like protein 10); B4U79_09657 (BBSome-interacting protein 1-like protein); B4U79_08937 (Long-chain fatty acid transport protein 1-like protein); B4U79_17412 (Ring canal kelch-like protein); B4U79_14294 (Kelch-like protein 17); B4U79_05445 (DUF1448 domain containing protein-like protein); B4U79_06142 (Bardet-Biedl syndrome 2 protein-like protein); B4U79_08089 (Transmembrane and TPR repeat-containing protein CG4050-like protein); B4U79_16344 (BACK domain-containing protein)
Mixed, incl. Kelch-type beta propeller, and BBSome: B4U79_07161 (Kelch-like protein 17); B4U79_16403 (BTB/POZ domain-containing protein 1-like protein); B4U79_16481 (Ring canal kelch-like protein); B4U79_15527 (Long-chain fatty acid transport protein 4-like protein); B4U79_04318 (Kelch-like protein diablo); B4U79_05097 (Long-chain fatty acid transport protein 1-like protein); B4U79_16674 (Ring canal kelch-like protein); B4U79_02547 (Long-chain fatty acid transport protein 1-like protein); B4U79_03704 (Kelch-like protein 26); B4U79_00518 (Long-chain fatty acid transport protein 1-like protein); B4U79_12896 (Bardet-Biedl syndrome 4-like protein); B4U79_05695 (Protein PTHB1-like isoform X1); B4U79_09782 (Kelch-like protein 2); B4U79_01518 (FYVE and coiled-coil domain-containing protein 1-like protein); B4U79_12386 (Bardet-Biedl syndrome 1 protein-like protein); B4U79_05878 (Kelch-like protein 26); B4U79_16266 (Kelch repeat and BTB domain-containing protein 3-like isoform X2); B4U79_10507 (FMRFamide receptor-like protein); B4U79_07615 (Uncharacterized protein); B4U79_03868 (Long-chain fatty acid transport protein 4-like isoform X2); B4U79_19106 (Ring canal kelch-like protein); B4U79_18086 (Kelch-like protein 26); B4U79_13926 (Ring canal kelch-like protein); B4U79_05376 (BTB/POZ domain-containing protein 2-like protein); B4U79_04115 (Bardet-Biedl syndrome 2 protein-like protein); B4U79_09251 (Solute carrier family 27 member 4-like protein); B4U79_14777 (Transmembrane and TPR repeat-containing protein 2-like protein); B4U79_02023 (Ring canal kelch like protein-like protein); B4U79_07736 (Kelch-like protein 26); B4U79_00438 (Kelch-like protein 18); B4U79_04105 (Uncharacterized protein); B4U79_04137 (Uncharacterized protein); B4U79_07791 (BTB domain-containing protein); B4U79_06982 (Ring canal kelch-like protein); B4U79_16771 (Ring canal kelch-like protein); B4U79_09220 (Transmembrane and TPR repeat-containing protein CG4050-like protein); B4U79_05716 (Tetratricopeptide repeat protein 8-like protein); B4U79_09579 (Long-chain fatty acid transport protein 1-like protein); B4U79_11474 (Tetratricopeptide repeat protein 32-like protein); B4U79_12916 (Kelch-like protein 10); B4U79_09657 (BBSome-interacting protein 1-like protein); B4U79_08937 (Long-chain fatty acid transport protein 1-like protein); B4U79_17412 (Ring canal kelch-like protein); B4U79_14294 (Kelch-like protein 17); B4U79_05445 (DUF1448 domain containing protein-like protein); B4U79_06142 (Bardet-Biedl syndrome 2 protein-like protein); B4U79_08089 (Transmembrane and TPR repeat-containing protein CG4050-like protein); B4U79_16344 (BACK domain-containing protein)
Mixed, incl. BBSome, and Kelch: B4U79_07161 (Kelch-like protein 17); B4U79_16481 (Ring canal kelch-like protein); B4U79_15527 (Long-chain fatty acid transport protein 4-like protein); B4U79_04318 (Kelch-like protein diablo); B4U79_05097 (Long-chain fatty acid transport protein 1-like protein); B4U79_16674 (Ring canal kelch-like protein); B4U79_02547 (Long-chain fatty acid transport protein 1-like protein); B4U79_03704 (Kelch-like protein 26); B4U79_00518 (Long-chain fatty acid transport protein 1-like protein); B4U79_12896 (Bardet-Biedl syndrome 4-like protein); B4U79_05695 (Protein PTHB1-like isoform X1); B4U79_09782 (Kelch-like protein 2); B4U79_01518 (FYVE and coiled-coil domain-containing protein 1-like protein); B4U79_12386 (Bardet-Biedl syndrome 1 protein-like protein); B4U79_05878 (Kelch-like protein 26); B4U79_16266 (Kelch repeat and BTB domain-containing protein 3-like isoform X2); B4U79_10507 (FMRFamide receptor-like protein); B4U79_07615 (Uncharacterized protein); B4U79_03868 (Long-chain fatty acid transport protein 4-like isoform X2); B4U79_19106 (Ring canal kelch-like protein); B4U79_18086 (Kelch-like protein 26); B4U79_13926 (Ring canal kelch-like protein); B4U79_04115 (Bardet-Biedl syndrome 2 protein-like protein); B4U79_09251 (Solute carrier family 27 member 4-like protein); B4U79_14777 (Transmembrane and TPR repeat-containing protein 2-like protein); B4U79_02023 (Ring canal kelch like protein-like protein); B4U79_07736 (Kelch-like protein 26); B4U79_00438 (Kelch-like protein 18); B4U79_04105 (Uncharacterized protein); B4U79_06982 (Ring canal kelch-like protein); B4U79_16771 (Ring canal kelch-like protein); B4U79_09220 (Transmembrane and TPR repeat-containing protein CG4050-like protein); B4U79_05716 (Tetratricopeptide repeat protein 8-like protein); B4U79_09579 (Long-chain fatty acid transport protein 1-like protein); B4U79_11474 (Tetratricopeptide repeat protein 32-like protein); B4U79_12916 (Kelch-like protein 10); B4U79_09657 (BBSome-interacting protein 1-like protein); B4U79_08937 (Long-chain fatty acid transport protein 1-like protein); B4U79_14294 (Kelch-like protein 17); B4U79_05445 (DUF1448 domain containing protein-like protein); B4U79_06142 (Bardet-Biedl syndrome 2 protein-like protein); B4U79_08089 (Transmembrane and TPR repeat-containing protein CG4050-like protein)
Mixed, incl. BBSome, and Transport of fatty acids: B4U79_07161 (Kelch-like protein 17); B4U79_16481 (Ring canal kelch-like protein); B4U79_15527 (Long-chain fatty acid transport protein 4-like protein); B4U79_05097 (Long-chain fatty acid transport protein 1-like protein); B4U79_16674 (Ring canal kelch-like protein); B4U79_02547 (Long-chain fatty acid transport protein 1-like protein); B4U79_00518 (Long-chain fatty acid transport protein 1-like protein); B4U79_12896 (Bardet-Biedl syndrome 4-like protein); B4U79_05695 (Protein PTHB1-like isoform X1); B4U79_09782 (Kelch-like protein 2); B4U79_01518 (FYVE and coiled-coil domain-containing protein 1-like protein); B4U79_12386 (Bardet-Biedl syndrome 1 protein-like protein); B4U79_16266 (Kelch repeat and BTB domain-containing protein 3-like isoform X2); B4U79_10507 (FMRFamide receptor-like protein); B4U79_07615 (Uncharacterized protein); B4U79_03868 (Long-chain fatty acid transport protein 4-like isoform X2); B4U79_19106 (Ring canal kelch-like protein); B4U79_18086 (Kelch-like protein 26); B4U79_13926 (Ring canal kelch-like protein); B4U79_04115 (Bardet-Biedl syndrome 2 protein-like protein); B4U79_09251 (Solute carrier family 27 member 4-like protein); B4U79_14777 (Transmembrane and TPR repeat-containing protein 2-like protein); B4U79_07736 (Kelch-like protein 26); B4U79_00438 (Kelch-like protein 18); B4U79_04105 (Uncharacterized protein); B4U79_06982 (Ring canal kelch-like protein); B4U79_09220 (Transmembrane and TPR repeat-containing protein CG4050-like protein); B4U79_05716 (Tetratricopeptide repeat protein 8-like protein); B4U79_09579 (Long-chain fatty acid transport protein 1-like protein); B4U79_11474 (Tetratricopeptide repeat protein 32-like protein); B4U79_12916 (Kelch-like protein 10); B4U79_09657 (BBSome-interacting protein 1-like protein); B4U79_08937 (Long-chain fatty acid transport protein 1-like protein); B4U79_14294 (Kelch-like protein 17); B4U79_05445 (DUF1448 domain containing protein-like protein); B4U79_06142 (Bardet-Biedl syndrome 2 protein-like protein); B4U79_08089 (Transmembrane and TPR repeat-containing protein CG4050-like protein)
Mixed, incl. BBSome, and Transport of fatty acids: B4U79_07161 (Kelch-like protein 17); B4U79_05097 (Long-chain fatty acid transport protein 1-like protein); B4U79_16674 (Ring canal kelch-like protein); B4U79_02547 (Long-chain fatty acid transport protein 1-like protein); B4U79_00518 (Long-chain fatty acid transport protein 1-like protein); B4U79_12896 (Bardet-Biedl syndrome 4-like protein); B4U79_05695 (Protein PTHB1-like isoform X1); B4U79_09782 (Kelch-like protein 2); B4U79_01518 (FYVE and coiled-coil domain-containing protein 1-like protein); B4U79_12386 (Bardet-Biedl syndrome 1 protein-like protein); B4U79_16266 (Kelch repeat and BTB domain-containing protein 3-like isoform X2); B4U79_10507 (FMRFamide receptor-like protein); B4U79_07615 (Uncharacterized protein); B4U79_03868 (Long-chain fatty acid transport protein 4-like isoform X2); B4U79_18086 (Kelch-like protein 26); B4U79_04115 (Bardet-Biedl syndrome 2 protein-like protein); B4U79_09251 (Solute carrier family 27 member 4-like protein); B4U79_14777 (Transmembrane and TPR repeat-containing protein 2-like protein); B4U79_07736 (Kelch-like protein 26); B4U79_00438 (Kelch-like protein 18); B4U79_04105 (Uncharacterized protein); B4U79_06982 (Ring canal kelch-like protein); B4U79_05716 (Tetratricopeptide repeat protein 8-like protein); B4U79_09579 (Long-chain fatty acid transport protein 1-like protein); B4U79_11474 (Tetratricopeptide repeat protein 32-like protein); B4U79_12916 (Kelch-like protein 10); B4U79_09657 (BBSome-interacting protein 1-like protein); B4U79_08937 (Long-chain fatty acid transport protein 1-like protein); B4U79_14294 (Kelch-like protein 17); B4U79_05445 (DUF1448 domain containing protein-like protein); B4U79_06142 (Bardet-Biedl syndrome 2 protein-like protein); B4U79_08089 (Transmembrane and TPR repeat-containing protein CG4050-like protein)
Mixed, incl. BBSome, and Transport of fatty acids: B4U79_07161 (Kelch-like protein 17); B4U79_05097 (Long-chain fatty acid transport protein 1-like protein); B4U79_16674 (Ring canal kelch-like protein); B4U79_02547 (Long-chain fatty acid transport protein 1-like protein); B4U79_00518 (Long-chain fatty acid transport protein 1-like protein); B4U79_12896 (Bardet-Biedl syndrome 4-like protein); B4U79_05695 (Protein PTHB1-like isoform X1); B4U79_01518 (FYVE and coiled-coil domain-containing protein 1-like protein); B4U79_12386 (Bardet-Biedl syndrome 1 protein-like protein); B4U79_16266 (Kelch repeat and BTB domain-containing protein 3-like isoform X2); B4U79_10507 (FMRFamide receptor-like protein); B4U79_07615 (Uncharacterized protein); B4U79_03868 (Long-chain fatty acid transport protein 4-like isoform X2); B4U79_04115 (Bardet-Biedl syndrome 2 protein-like protein); B4U79_09251 (Solute carrier family 27 member 4-like protein); B4U79_14777 (Transmembrane and TPR repeat-containing protein 2-like protein); B4U79_00438 (Kelch-like protein 18); B4U79_06982 (Ring canal kelch-like protein); B4U79_05716 (Tetratricopeptide repeat protein 8-like protein); B4U79_09579 (Long-chain fatty acid transport protein 1-like protein); B4U79_11474 (Tetratricopeptide repeat protein 32-like protein); B4U79_12916 (Kelch-like protein 10); B4U79_09657 (BBSome-interacting protein 1-like protein); B4U79_14294 (Kelch-like protein 17); B4U79_05445 (DUF1448 domain containing protein-like protein); B4U79_06142 (Bardet-Biedl syndrome 2 protein-like protein); B4U79_08089 (Transmembrane and TPR repeat-containing protein CG4050-like protein)
BBSome, and Transport of fatty acids: B4U79_05097 (Long-chain fatty acid transport protein 1-like protein); B4U79_16674 (Ring canal kelch-like protein); B4U79_02547 (Long-chain fatty acid transport protein 1-like protein); B4U79_12896 (Bardet-Biedl syndrome 4-like protein); B4U79_05695 (Protein PTHB1-like isoform X1); B4U79_01518 (FYVE and coiled-coil domain-containing protein 1-like protein); B4U79_12386 (Bardet-Biedl syndrome 1 protein-like protein); B4U79_16266 (Kelch repeat and BTB domain-containing protein 3-like isoform X2); B4U79_10507 (FMRFamide receptor-like protein); B4U79_07615 (Uncharacterized protein); B4U79_03868 (Long-chain fatty acid transport protein 4-like isoform X2); B4U79_04115 (Bardet-Biedl syndrome 2 protein-like protein); B4U79_09251 (Solute carrier family 27 member 4-like protein); B4U79_14777 (Transmembrane and TPR repeat-containing protein 2-like protein); B4U79_00438 (Kelch-like protein 18); B4U79_05716 (Tetratricopeptide repeat protein 8-like protein); B4U79_09579 (Long-chain fatty acid transport protein 1-like protein); B4U79_12916 (Kelch-like protein 10); B4U79_09657 (BBSome-interacting protein 1-like protein); B4U79_05445 (DUF1448 domain containing protein-like protein); B4U79_06142 (Bardet-Biedl syndrome 2 protein-like protein); B4U79_08089 (Transmembrane and TPR repeat-containing protein CG4050-like protein)
BBSome, and Transport of fatty acids: B4U79_02547 (Long-chain fatty acid transport protein 1-like protein); B4U79_12896 (Bardet-Biedl syndrome 4-like protein); B4U79_05695 (Protein PTHB1-like isoform X1); B4U79_01518 (FYVE and coiled-coil domain-containing protein 1-like protein); B4U79_12386 (Bardet-Biedl syndrome 1 protein-like protein); B4U79_10507 (FMRFamide receptor-like protein); B4U79_07615 (Uncharacterized protein); B4U79_03868 (Long-chain fatty acid transport protein 4-like isoform X2); B4U79_04115 (Bardet-Biedl syndrome 2 protein-like protein); B4U79_09251 (Solute carrier family 27 member 4-like protein); B4U79_00438 (Kelch-like protein 18); B4U79_05716 (Tetratricopeptide repeat protein 8-like protein); B4U79_12916 (Kelch-like protein 10); B4U79_09657 (BBSome-interacting protein 1-like protein); B4U79_05445 (DUF1448 domain containing protein-like protein); B4U79_06142 (Bardet-Biedl syndrome 2 protein-like protein)
BBSome: B4U79_12896 (Bardet-Biedl syndrome 4-like protein); B4U79_05695 (Protein PTHB1-like isoform X1); B4U79_01518 (FYVE and coiled-coil domain-containing protein 1-like protein); B4U79_12386 (Bardet-Biedl syndrome 1 protein-like protein); B4U79_07615 (Uncharacterized protein); B4U79_04115 (Bardet-Biedl syndrome 2 protein-like protein); B4U79_05716 (Tetratricopeptide repeat protein 8-like protein); B4U79_09657 (BBSome-interacting protein 1-like protein); B4U79_05445 (DUF1448 domain containing protein-like protein); B4U79_06142 (Bardet-Biedl syndrome 2 protein-like protein)
BBSome: B4U79_12896 (Bardet-Biedl syndrome 4-like protein); B4U79_05695 (Protein PTHB1-like isoform X1); B4U79_12386 (Bardet-Biedl syndrome 1 protein-like protein); B4U79_05716 (Tetratricopeptide repeat protein 8-like protein); B4U79_05445 (DUF1448 domain containing protein-like protein)
PHR domain , and BTB/POZ domain: B4U79_16403 (BTB/POZ domain-containing protein 1-like protein); B4U79_04137 (Uncharacterized protein); B4U79_07791 (BTB domain-containing protein); B4U79_17412 (Ring canal kelch-like protein); B4U79_16344 (BACK domain-containing protein)
Mixed, incl. Mitotic cell cycle phase transition, and Conversion from APC/C:Cdc20 to APC/C:Cdh1 in late anaphase: B4U79_06368 (Cell division cycle protein 23-like isoform X1); B4U79_16790 (G2/mitotic-specific cyclin A-like protein); B4U79_05105 (Anaphase-promoting complex subunit 2-like protein); B4U79_12214 (Anaphase-promoting complex subunit 4-like protein); B4U79_16770 (Bromodomain and WD repeat-containing protein 3-like protein); B4U79_01826 (Anaphase-promoting complex subunit 7-like protein); B4U79_02027 (Cyclin-dependent kinase 17-like protein); B4U79_08085 (BUB3-interacting and GLEBS motif-containing protein ZNF207-like protei); B4U79_06701 (Dual specificity protein phosphatase CDC14A-like protein); B4U79_08537 (Cyclin-dependent kinase 6-like protein); B4U79_09395 (Anaphase-promoting complex subunit 15-like protein); B4U79_11396 (Amyloid protein-binding protein 2-like protein); B4U79_17839 (Cyclin-J-like protein); B4U79_12465 (Anaphase-promoting complex subunit 1-like protein); B4U79_07582 (Peptidase C50 domain-containing protein); B4U79_17380 (Amyloid protein-binding protein 2-like protein); B4U79_00947 (Cyclin-dependent kinases regulatory subunit); B4U79_14159 (Wee1-like protein kinase); B4U79_17483 (Cyclin-J-like protein); B4U79_05114 (Cell division cycle protein 16-like isoform X1); B4U79_05361 (Mitotic spindle assembly checkpoint protein MAD1-like protein); B4U79_11568 (Protein FAM89A-like protein); B4U79_08393 (Protein FAM89A-like protein); B4U79_06305 (Cyclin-dependent kinase 2-like protein); B4U79_14609 (Alanine-tRNA ligase-like protein); B4U79_12290 (G2/mitotic-specific cyclin-B3-like protein); B4U79_02277 (G2/mitotic-specific cyclin-B-like protein); B4U79_02278 (Cyclin-dependent kinases regulatory subunit); B4U79_00338 (Cyclin-dependent kinase 1-like protein); B4U79_09176 (Fizzy-related protein-like protein); B4U79_06695 (Guanine nucleotide-binding protein subunit beta-like protein 1); B4U79_05308 (Cyclin D-like protein); B4U79_10720 (AA_TRNA_LIGASE_II_ALA domain-containing protein); B4U79_08268 (Ubiquitin-conjugating enzyme E2 S-like protein); B4U79_04605 (Alanine-tRNA ligase-like protein); B4U79_16908 (Bromodomain and WD repeat-containing protein 3-like protein); B4U79_16789 (G2/mitotic-specific cyclin A-like protein); B4U79_07376 (Anaphase-promoting complex subunit 13-like protein); B4U79_04512 (Cell division cycle protein 20-like protein); B4U79_13783 (Dual specificity protein kinase TTK-like protein); B4U79_05458 (Mitotic checkpoint protein BUB3-like protein); B4U79_00453 (Amyloid protein-binding protein 2-like protein); B4U79_08058 (Cyclin-dependent kinase 14-like protein); B4U79_01208 (Membrane-associated tyrosine-and threonine-specific cdc2-inhibitory ki); B4U79_01500 (Cyclin-dependent kinase 17-like protein); B4U79_05141 (Cyclin-dependent kinase 2-like protein); B4U79_06024 (Serine/threonine-protein kinase PLK); B4U79_15050 (Bromodomain and WD repeat-containing protein 3-like protein); B4U79_12211 (Alanine--tRNA ligase: cytoplasmic-like protein); B4U79_15869 (Cell division cycle protein 27-like protein); B4U79_14041 (Anaphase-promoting complex subunit 10); B4U79_10593 (Cyclin-A2-like protein); B4U79_02689 (Protein inturned-like protein); B4U79_09936 (G1/S-specific cyclin-D2-like protein)
Mitotic cell cycle phase transition, and Conversion from APC/C:Cdc20 to APC/C:Cdh1 in late anaphase: B4U79_06368 (Cell division cycle protein 23-like isoform X1); B4U79_16790 (G2/mitotic-specific cyclin A-like protein); B4U79_05105 (Anaphase-promoting complex subunit 2-like protein); B4U79_12214 (Anaphase-promoting complex subunit 4-like protein); B4U79_01826 (Anaphase-promoting complex subunit 7-like protein); B4U79_02027 (Cyclin-dependent kinase 17-like protein); B4U79_06701 (Dual specificity protein phosphatase CDC14A-like protein); B4U79_08537 (Cyclin-dependent kinase 6-like protein); B4U79_09395 (Anaphase-promoting complex subunit 15-like protein); B4U79_11396 (Amyloid protein-binding protein 2-like protein); B4U79_17839 (Cyclin-J-like protein); B4U79_12465 (Anaphase-promoting complex subunit 1-like protein); B4U79_07582 (Peptidase C50 domain-containing protein); B4U79_17380 (Amyloid protein-binding protein 2-like protein); B4U79_00947 (Cyclin-dependent kinases regulatory subunit); B4U79_14159 (Wee1-like protein kinase); B4U79_17483 (Cyclin-J-like protein); B4U79_05114 (Cell division cycle protein 16-like isoform X1); B4U79_11568 (Protein FAM89A-like protein); B4U79_08393 (Protein FAM89A-like protein); B4U79_06305 (Cyclin-dependent kinase 2-like protein); B4U79_14609 (Alanine-tRNA ligase-like protein); B4U79_12290 (G2/mitotic-specific cyclin-B3-like protein); B4U79_02277 (G2/mitotic-specific cyclin-B-like protein); B4U79_02278 (Cyclin-dependent kinases regulatory subunit); B4U79_00338 (Cyclin-dependent kinase 1-like protein); B4U79_09176 (Fizzy-related protein-like protein); B4U79_06695 (Guanine nucleotide-binding protein subunit beta-like protein 1); B4U79_05308 (Cyclin D-like protein); B4U79_10720 (AA_TRNA_LIGASE_II_ALA domain-containing protein); B4U79_08268 (Ubiquitin-conjugating enzyme E2 S-like protein); B4U79_04605 (Alanine-tRNA ligase-like protein); B4U79_16789 (G2/mitotic-specific cyclin A-like protein); B4U79_07376 (Anaphase-promoting complex subunit 13-like protein); B4U79_04512 (Cell division cycle protein 20-like protein); B4U79_00453 (Amyloid protein-binding protein 2-like protein); B4U79_08058 (Cyclin-dependent kinase 14-like protein); B4U79_01208 (Membrane-associated tyrosine-and threonine-specific cdc2-inhibitory ki); B4U79_01500 (Cyclin-dependent kinase 17-like protein); B4U79_05141 (Cyclin-dependent kinase 2-like protein); B4U79_06024 (Serine/threonine-protein kinase PLK); B4U79_12211 (Alanine--tRNA ligase: cytoplasmic-like protein); B4U79_15869 (Cell division cycle protein 27-like protein); B4U79_14041 (Anaphase-promoting complex subunit 10); B4U79_10593 (Cyclin-A2-like protein); B4U79_02689 (Protein inturned-like protein); B4U79_09936 (G1/S-specific cyclin-D2-like protein)
Cyclin-dependent protein kinase holoenzyme complex, and Cyclin-dependent protein kinase activity: B4U79_16790 (G2/mitotic-specific cyclin A-like protein); B4U79_02027 (Cyclin-dependent kinase 17-like protein); B4U79_06701 (Dual specificity protein phosphatase CDC14A-like protein); B4U79_08537 (Cyclin-dependent kinase 6-like protein); B4U79_17839 (Cyclin-J-like protein); B4U79_07582 (Peptidase C50 domain-containing protein); B4U79_00947 (Cyclin-dependent kinases regulatory subunit); B4U79_14159 (Wee1-like protein kinase); B4U79_17483 (Cyclin-J-like protein); B4U79_06305 (Cyclin-dependent kinase 2-like protein); B4U79_12290 (G2/mitotic-specific cyclin-B3-like protein); B4U79_02277 (G2/mitotic-specific cyclin-B-like protein); B4U79_02278 (Cyclin-dependent kinases regulatory subunit); B4U79_00338 (Cyclin-dependent kinase 1-like protein); B4U79_05308 (Cyclin D-like protein); B4U79_16789 (G2/mitotic-specific cyclin A-like protein); B4U79_04512 (Cell division cycle protein 20-like protein); B4U79_08058 (Cyclin-dependent kinase 14-like protein); B4U79_01208 (Membrane-associated tyrosine-and threonine-specific cdc2-inhibitory ki); B4U79_05141 (Cyclin-dependent kinase 2-like protein); B4U79_06024 (Serine/threonine-protein kinase PLK); B4U79_10593 (Cyclin-A2-like protein); B4U79_02689 (Protein inturned-like protein)
